Drug metabolism - cytochrome P450 in Sutterella megalosphaeroides
Subsystem of 2259134.3 (emmamglass/PATHGENN), a genome-scale metabolic model of Sutterella megalosphaeroides. It holds 4 reactions and 3 genes.
The model file names no subsystems; reactions are grouped by the subsystem or pathway that their identifiers have in BiGG, VMH, KEGG or MetaCyc, so a group may be only a fragment of its pathway.
Gene identifiers with a prefix, such as bpw:WESB_2104, appear to be sequence matches in KEGG and can belong to other species.

- 2-Phenyl-1,3-propanediol monocarbamate + NAD ⇌ 3-Carbamoyl-2-phenylpropionaldehyde + NADH + H+ in the cytosol. 2-phenyl-1,3-propanediol monocarbamate:NAD+ oxidoreductase (EC 1.1.1.1), encoded by bpw:WESB_2104 or abut:Ami103574_05030.
- 4-Hydroxy-5-phenyltetrahydro-1,3-oxazin-2-one + NAD → 5-Phenyl-1,3-oxazinane-2,4-dione + NADH + H+ in the cytosol. 4-hydroxy-5-phenyltetrahydro-1,3-oxazin-2-one:NAD+ oxidoreductase (EC 1.1.1.1), encoded by bpw:WESB_2104 or abut:Ami103574_05030.
- Aldophosphamide + NADH + H+ ⇌ Alcophosphamide + NAD in the cytosol. alcophosphamide:NAD+ oxidoreductase (EC 1.1.1.1), encoded by bpw:WESB_2104 or abut:Ami103574_05030.
- GSH + Aldophosphamide ⇌ 4-Glutathionyl cyclophosphamide + H2O in the cytosol. 4-Glutathionyl Cyclophosphamide Hydrolase (EC 2.5.1.18), encoded by calh:IJ00_09070.

Genes: bpw:WESB_2104, abut:Ami103574_05030, calh:IJ00_09070